Tetrahydrofolylpolyglutamate biosynthesis in Anopheles coluzzii

Class: Cofactor biosynthesis. Proteins placed by automatic annotation (unreviewed entries).

Member: tetrahydrofolate synthase (EC 6.3.2.17). Genes: ACON004679 (A0A6E8VJX7)
  (6S)-5,6,7,8-tetrahydrofolyl-(gamma-L-Glu)(n) + L-glutamate + ATP = (6S)-5,6,7,8-tetrahydrofolyl-(gamma-L-Glu)(n+1) + ADP + phosphate + H(+) [RHEA:10580]
